# Nutrient uptake > metal homeostasis > copper > regulation

Organism: Lolium perenne
Source: MapMan bin assignment (PLAZA 5.0)

Nutrient uptake > metal homeostasis > copper > regulation > bHLH-Ib-class iron/copper homeostasis regulator (3):
- V3.Lp_chr3_0G24494
- V3.Lp_chr3_0G24364
- V3.Lp_chr3_0G24496

Identifier: 25.4.3.1
Parent bin: Nutrient uptake > metal homeostasis > copper
Child terms with annotated genes: Nutrient uptake > metal homeostasis > copper > regulation > bHLH-Ib-class iron/copper homeostasis regulator (3)
